One subsystem of EMBL GEMs Nitriliruptor alkaliphilus DSM 45188, a genome-scale metabolic model of Nitriliruptor alkaliphilus DSM 45188: 4 reactions and 2 genes.
The model file names no subsystems; reactions are grouped by the subsystem or pathway that their identifiers have in BiGG, VMH, KEGG or MetaCyc, so a group may be only a fragment of its pathway.

- H+ + NADPH + O2 + Palmitoyl-CoA (n-C16:0CoA) → 2 H2O + Hexadecenoyl-CoA (n-C16:1CoA) + NADP+ in the cytosol. Palmitoyl CoA desaturase  n C160CoA   n C161CoA (EC 1.14.19.1), encoded by WP_052667922.1.
- H+ + NADPH + O2 + Stearoyl-CoA (n-C18:0CoA) → 2 H2O + NADP+ + Octadecenoyl-CoA (n-C18:1CoA) in the cytosol. Stearoyl CoA desaturase  n C180CoA   n C181CoA (EC 1.14.19.1), encoded by WP_052665286.1.
- H2O + Phosphatidylethanolamine (dihexadecanoyl, n-C16:0) → 2-Acyl-sn-glycero-3-phosphoethanolamine (n-C16:0) + H+ + Hexadecanoate (n-C16:0) in the cytosol. PLIPA1E160 (EC 3.1.1.32), no gene assigned.
- H2O + Phosphatidylethanolamine (dioctadecanoyl, n-C18:0) → 2-Acyl-sn-glycero-3-phosphoethanolamine (n-C18:0) + H+ + Octadecanoate (n-C18:0) in the cytosol. PLIPA1E180 (EC 3.1.1.32), no gene assigned.

Subsystem: Fatty Acid Metabolism